Pathway: Pentose and glucuronate interconversions - Edwardsiella hoshinae
KEGG pathway eho00040
Organism: Edwardsiella hoshinae (Prokaryotes > Bacteria > Enterobacteria > Edwardsiella)
Projected from a reference pathway through KEGG orthologs, so not all of it need apply to this organism.
Only part of this genome's gene assignments is listed here.
Class: Metabolism > Carbohydrate metabolism

[Glucuronate degradation, glucuronate => pyruvate + glyceraldehyde-3P (module M00061, complete in this genome)]
1) D-Glucuronate <=> D-Fructuronate (R01482, EC 5.3.1.12). Catalysed by glucuronate isomerase: A9798_14510.
2) D-Fructuronate <=> D-Mannonate. D-Mannonate + NAD+ <=> D-Fructuronate + NADH + H+ (R02454, EC 1.1.1.57). Catalysed by fructuronate reductase: A9798_05695.
3) D-Mannonate <=> 2-Dehydro-3-deoxy-D-gluconate. D-Mannonate <=> 2-Dehydro-3-deoxy-D-gluconate + H2O (R05606, EC 4.2.1.8). Catalysed by mannonate dehydratase: A9798_05700.
4) 2-Dehydro-3-deoxy-D-gluconate <=> 2-Dehydro-3-deoxy-6-phospho-D-gluconate. ATP + 2-Dehydro-3-deoxy-D-gluconate <=> ADP + 2-Dehydro-3-deoxy-6-phospho-D-gluconate (R01541, EC 2.7.1.45). Catalysed by 2-dehydro-3-deoxygluconokinase: A9798_00575.
5) 2-Dehydro-3-deoxy-6-phospho-D-gluconate <=> Pyruvate + D-Glyceraldehyde 3-phosphate. 2-Dehydro-3-deoxy-6-phospho-D-gluconate <=> D-Glyceraldehyde 3-phosphate + Pyruvate (R05605, EC 4.1.2.14). Catalysed by 2-dehydro-3-deoxyphosphogluconate aldolase / (4S)-4-hydroxy-2-oxoglutarate aldolase: A9798_09740.

[Galacturonate degradation, bacteria, galacturonate => pyruvate + glyceraldehyde-3P (module M00631, complete in this genome)]
1) D-Galacturonate <=> D-Tagaturonate (R01983, EC 5.3.1.12). Catalysed by glucuronate isomerase: A9798_14510.
2) D-Tagaturonate => D-Altronate. D-Altronate + NAD+ <=> D-Tagaturonate + NADH + H+ (R02555, EC 1.1.1.58). Catalysed by tagaturonate reductase: A9798_14505.
3) D-Altronate => 2-Dehydro-3-deoxy-D-gluconate. D-Altronate <=> 2-Dehydro-3-deoxy-D-gluconate + H2O (R01540, EC 4.2.1.7). Catalysed by altronate hydrolase: A9798_14500.
4) 2-Dehydro-3-deoxy-D-gluconate <=> 2-Dehydro-3-deoxy-6-phospho-D-gluconate. Reaction R01541 (A9798_00575), as in step 4 of module M00061.
5) 2-Dehydro-3-deoxy-6-phospho-D-gluconate <=> Pyruvate + D-Glyceraldehyde 3-phosphate. Reaction R05605 (A9798_09740), as in step 5 of module M00061.

[Further reactions]
  UDP-glucose <=> UDP-glucuronate. UDP-glucose + H2O + 2 NAD+ <=> UDP-glucuronate + 2 NADH + 2 H+ (R00286, EC 1.1.1.22). Catalysed by UDPglucose 6-dehydrogenase: A9798_10720.
  D-Glucose 1-phosphate => UDP-glucose. UTP + D-Glucose 1-phosphate <=> Diphosphate + UDP-glucose (R00289, EC 2.7.7.9). Catalysed by UTP--glucose-1-phosphate uridylyltransferase: A9798_09480, A9798_10730.
  3-Dehydro-L-gulonate <=> (4R,5S)-4,5,6-Trihydroxy-2,3-dioxohexanoate. 3-Dehydro-L-gulonate + NAD+ <=> (4R,5S)-4,5,6-Trihydroxy-2,3-dioxohexanoate + NADH + H+ (R02637, EC 1.1.1.130). Catalysed by 3-dehydro-L-gulonate 2-dehydrogenase: A9798_02100.
  3-Dehydro-L-gulonate <=> (4R,5S)-4,5,6-Trihydroxy-2,3-dioxohexanoate. 3-Dehydro-L-gulonate + NADP+ <=> (4R,5S)-4,5,6-Trihydroxy-2,3-dioxohexanoate + NADPH + H+ (R02639, EC 1.1.1.130). Catalysed by 3-dehydro-L-gulonate 2-dehydrogenase: A9798_02100.
  3-Dehydro-L-gulonate => 3-Dehydro-L-gulonate 6-phosphate. 3-Dehydro-L-gulonate + ATP <=> 3-Dehydro-L-gulonate 6-phosphate + ADP (R07127, EC 2.7.1.53). Catalysed by L-xylulokinase: A9798_02120, A9798_07085.
  3-Dehydro-L-gulonate 6-phosphate => L-Xylulose 5-phosphate. 3-Dehydro-L-gulonate 6-phosphate + H+ <=> L-Xylulose 5-phosphate + CO2 (R07125, EC 4.1.1.85). Catalysed by 3-dehydro-L-gulonate-6-phosphate decarboxylase: sgbH (A9798_02125), ulaD (A9798_06890).
  L-Xylulose <=> L-Xylulose 5-phosphate. ATP + L-Xylulose <=> ADP + L-Xylulose 5-phosphate (R01901, EC 2.7.1.53). Catalysed by L-xylulokinase: A9798_02120, A9798_07085.
  5-Dehydro-4-deoxy-D-glucuronate <=> (4S)-4,6-Dihydroxy-2,5-dioxohexanoate (R04383, EC 5.3.1.17). Catalysed by 4-deoxy-L-threo-5-hexosulose-uronate ketol-isomerase: A9798_09040.
  2-Dehydro-3-deoxy-D-gluconate <=> (4S)-4,6-Dihydroxy-2,5-dioxohexanoate. 2-Dehydro-3-deoxy-D-gluconate + NAD+ <=> (4S)-4,6-Dihydroxy-2,5-dioxohexanoate + NADH + H+ (R01542, EC 1.1.1.127). Catalysed by 2-dehydro-3-deoxy-D-gluconate 5-dehydrogenase: A9798_09045.
  D-Ribulose 5-phosphate <=> D-Xylulose 5-phosphate (R01529, EC 5.1.3.1). Catalysed by ribulose-phosphate 3-epimerase: A9798_01115.
  D-Arabinose <=> D-Ribulose (R01577, EC 5.3.1.3). Catalysed by L-fucose/D-arabinose isomerase: A9798_15180.
  D-Ribulose <=> D-Ribulose 5-phosphate. ATP + D-Ribulose <=> ADP + D-Ribulose 5-phosphate (R01526, EC 2.7.1.47). Catalysed by D-ribulokinase: A9798_00645.
  D-Ribulose => D-Ribulose 1-phosphate. ATP + D-Ribulose <=> ADP + D-Ribulose 1-phosphate (R12695, EC 2.7.1.51). Catalysed by L-fuculokinase: A9798_15185.
  D-Ribulose 1-phosphate <=> Glycerone phosphate + Glycolaldehyde (R12696, EC 4.1.2.17). Catalysed by L-fuculose-phosphate aldolase: A9798_15170.
  L-Ribulose 5-phosphate <=> L-Xylulose 5-phosphate (R03244, EC 5.1.3.22). Catalysed by L-ribulose-5-phosphate 3-epimerase: A9798_02130, A9798_06895, A9798_07090.
  L-Ribulose 5-phosphate <=> D-Xylulose 5-phosphate (R05850, EC 5.1.3.4). Catalysed by L-ribulose-5-phosphate 4-epimerase: A9798_02135, A9798_06900, A9798_07120.

[Modules complete in this genome]
  Glucuronate degradation, glucuronate => pyruvate + glyceraldehyde-3P (M00061)
  Galacturonate degradation, bacteria, galacturonate => pyruvate + glyceraldehyde-3P (M00631)
